Protein pupylation in Ornithinimicrobium humiphilum

Class: Protein modification. Proteins placed by automatic annotation (unreviewed entries).

Other members. Genes: pafA (FB476_1764, A0A543KP69)
